Pyruvate fermentation in Veronia pacifica

Class: Fermentation. Proteins placed by automatic annotation (unreviewed entries).

Sub-pathway: formate from pyruvate
Step 1 of 1: formate C-acetyltransferase (EC 2.3.1.54). Genes: A8L45_17085 (A0A1C3EDR7)
  formate + acetyl-CoA = pyruvate + CoA [RHEA:11844]
